Organism: Martinezella leucaenae. Proteins placed by automatic annotation (unreviewed entries).

Sub-pathway: UDP-N-acetyl-alpha-D-glucosamine from N-acetyl-alpha-D-glucosamine 1-phosphate
Step 1 of 1: UDP-N-acetylglucosamine diphosphorylase (EC 2.7.7.23); glucosamine-1-phosphate N-acetyltransferase (EC 2.3.1.157). Genes: glmU (GGE60_003724, A0A7W6ZVW8)
  N-acetyl-alpha-D-glucosamine 1-phosphate + UTP + H(+) = UDP-N-acetyl-alpha-D-glucosamine + diphosphate [RHEA:13509]
  alpha-D-glucosamine 1-phosphate + acetyl-CoA = N-acetyl-alpha-D-glucosamine 1-phosphate + CoA + H(+) [RHEA:13725]

Pathway: UDP-N-acetyl-alpha-D-glucosamine biosynthesis (nucleotide-sugar biosynthesis) in Martinezella leucaenae.
